DUMP biosynthesis in Pseudoduganella lurida

Class: Pyrimidine metabolism. Proteins placed by automatic annotation (unreviewed entries).

Sub-pathway: dUMP from dCTP (dUTP route)
Step 1 of 2: dCTP deaminase (EC 3.5.4.13). Genes: dcd (IP91_00429, A0A562RK26)
  dCTP + H2O + H(+) = dUTP + NH4(+) [RHEA:22680]
Step 2 of 2: dUTP diphosphatase (EC 3.6.1.23). Genes: dut (IP91_03310, A0A562R842)
  dUTP + H2O = dUMP + diphosphate + H(+) [RHEA:10248]
